Pentose phosphate pathway in Deinococcus pimensis DSM 21231
Subsystem of EMBL GEMs Deinococcus pimensis DSM 21231, a genome-scale metabolic model of Deinococcus pimensis DSM 21231. It holds 10 reactions and 11 genes.
The model file names no subsystems; reactions are grouped by the subsystem or pathway that their identifiers have in BiGG, VMH, KEGG or MetaCyc, so a group may be only a fragment of its pathway.

- NADP+ + Beta D glucose 6 phosphate => 6-phospho-D-glucono-1,5-lactone + H+ + NADPH in the cytosol. Beta-D-Glucose-6-phosphate NADP+ 1-oxoreductase (EC 1.1.1.49), encoded by WP_027481994.1 or WP_027483321.1.
- D-Glucose 6-phosphate + NADP+ <=> 6-phospho-D-glucono-1,5-lactone + H+ + NADPH in the cytosol. Glucose 6-phosphate dehydrogenase (EC 1.1.1.49), encoded by WP_027481994.1 or WP_027483321.1.
- 6-Phospho-D-gluconate + NADP+ => CO2 + NADPH + D-Ribulose 5-phosphate in the cytosol. Phosphogluconate dehydrogenase (EC 1.1.1.44), encoded by WP_027481613.1 or WP_045234243.1.
- D-Ribulose 5-phosphate <=> D-Xylulose 5-phosphate in the cytosol. Ribulose 5-phosphate 3-epimerase (EC 5.1.3.1), encoded by WP_027481985.1.
- Alpha-D-Ribose 5-phosphate + D-Xylulose 5-phosphate <=> Glyceraldehyde 3-phosphate + Sedoheptulose 7-phosphate in the cytosol. Transketolase (EC 2.2.1.1), encoded by WP_027481125.1.
- Glyceraldehyde 3-phosphate + Sedoheptulose 7-phosphate <=> D-Erythrose 4-phosphate + D-Fructose 6-phosphate in the cytosol. Transaldolase (EC 2.2.1.2), encoded by WP_027480632.1 or WP_027483217.1.
- Sedoheptulose 1,7-bisphosphate <=> Dihydroxyacetone phosphate + D-Erythrose 4-phosphate in the cytosol. Sedoheptulose 1,7-bisphosphate D-glyceraldehyde-3-phosphate-lyase (EC 4.1.2.13), encoded by WP_027481051.1.
- D-Erythrose 4-phosphate + D-Xylulose 5-phosphate <=> D-Fructose 6-phosphate + Glyceraldehyde 3-phosphate in the cytosol. Transketolase (EC 2.2.1.1), encoded by WP_027481125.1.
- ATP + Sedoheptulose 7-phosphate => ADP + H+ + Sedoheptulose 1,7-bisphosphate in the cytosol. Phosphofructokinase (s7p) (EC 2.7.1.11), encoded by WP_027481057.1.
- H2O + Sedoheptulose 1,7-bisphosphate => Phosphate + Sedoheptulose 7-phosphate in the cytosol. Sedoheptulose-bisphosphatase (EC 3.1.3.37), encoded by WP_045233975.1.